Bacterial secretion system - Ruminococcus sp. SR1/5
KEGG pathway rum03070
Organism: Ruminococcus sp. SR1/5 (Prokaryotes > Bacteria > Clostridia > Ruminococcus)
Derived from the reference map by orthology, which does not show that the pathway is active here.
Only part of this genome's gene assignments is listed here.
Class: Environmental Information Processing > Membrane transport

[Genes]
  CK1_24290: protein translocase subunit secA [K03070; EC 7.4.2.8]
  CK1_13070: preprotein translocase subunit SecE [K03073]
  CK1_33090: preprotein translocase subunit SecY [K03076]
  CK1_11750: signal recognition particle protein [K03106; EC 3.6.5.4]
  CK1_11860: fused signal recognition particle receptor [K03110]
  CK1_03190: Type IV secretory pathway, VirD4 components [K03205; EC 7.4.2.8]
  CK1_32230: Type IV secretory pathway, VirD4 components [K03205; EC 7.4.2.8]
  CK1_35980: preprotein translocase subunit YajC [K03210]
  CK1_28150: YidC/Oxa1 family membrane protein insertase [K03217]
  CK1_04430: SecD/SecF fusion protein [K12257]
